A KEGG organism pathway
Organism: Chryseobacterium carnipullorum (Prokaryotes > Bacteria > Bacteroidota > Chryseobacterium)
Genes are placed on KEGG's reference pathway by orthology. The organism may not use every step.

## Reaction sequence 1
1. L-Serine => O-Acetyl-L-serine. L-Serine + Acetyl-CoA <=> O-Acetyl-L-serine + CoA (R00586, EC 2.3.1.30). Catalysed by serine O-acetyltransferase: EG346_04620, EG346_05990, EG346_11885.
2. O-Acetyl-L-serine + Hydrogen sulfide => L-Cysteine. O-Acetyl-L-serine + Hydrogen sulfide <=> L-Cysteine + Acetate (R00897, EC 2.5.1.47). Catalysed by cysteine synthase: cysK (EG346_05985).

## Reaction sequence 2 (genes listed for only part of it)
1. Sulfate <=> Adenylyl sulfate. ATP + Sulfate <=> Diphosphate + Adenylyl sulfate (R00529, EC 2.7.7.4). Catalysed by sulfate adenylyltransferase subunit 1: EG346_05995; sulfate adenylyltransferase subunit 2: cysD (EG346_06000).
2. Adenylyl sulfate => 3'-Phosphoadenylyl sulfate. Reaction R00509. No gene is listed for this step.
3. 3'-Phosphoadenylyl sulfate => Sulfite. Thioredoxin + 3'-Phosphoadenylyl sulfate <=> Thioredoxin disulfide + Sulfite + Adenosine 3',5'-bisphosphate (R02021, EC 1.8.4.8). Catalysed by phosphoadenosine phosphosulfate reductase: EG346_06005.
4. Sulfite <=> Hydrogen sulfide. Hydrogen sulfide + 3 NADP+ + 3 H2O <=> Sulfite + 3 NADPH + 3 H+ (R00858, EC 1.8.1.2). Catalysed by sulfite reductase (NADPH) flavoprotein alpha-component: EG346_05975; sulfite reductase (NADPH) hemoprotein beta-component: EG346_05970.

## Further reactions
  Thiosulfate => Tetrathionate. 2 Thiosulfate + Decylubiquinone <=> Tetrathionate + Decylubiquinol (R07177, EC 1.8.5.2). Catalysed by thiosulfate dehydrogenase (quinone): EG346_13835; thiosulfate dehydrogenase (quinone) large subunit: EG346_18955.
  3'-Phosphoadenylyl sulfate => Adenylyl sulfate. 3'-Phosphoadenylyl sulfate + H2O <=> Adenylyl sulfate + Orthophosphate (R00508, EC 3.1.3.7). Catalysed by bifunctional oligoribonuclease and PAP phosphatase NrnA: EG346_08925.
  Hydrogen sulfide => Polysulfide. n Hydrogen sulfide + n Quinone <=> Polysulfide + n Hydroquinone (R10152, EC 1.8.5.4). Catalysed by sulfide:quinone oxidoreductase: EG346_00025.
  Thiosulfate => Sulfite. Thiosulfate + Cyanide ion <=> Sulfite + Thiocyanate (R01931, EC 2.8.1.1). Catalysed by thiosulfate/3-mercaptopyruvate sulfurtransferase: EG346_05950; thiosulfate sulfurtransferase: EG346_24245.
  L-Homoserine => O-Succinyl-L-homoserine. Succinyl-CoA + L-Homoserine <=> CoA + O-Succinyl-L-homoserine (R01777, EC 2.3.1.46). Catalysed by homoserine O-acetyltransferase/O-succinyltransferase: EG346_03525.

Name of this pathway: Sulfur metabolism - Chryseobacterium carnipullorum
KEGG pathway ccau00920
Class: Metabolism > Energy metabolism

## Modules complete in this genome
  Cysteine biosynthesis, serine => cysteine (M00021)
